Mycolic acid biosynthesis - Corynebacterium striatum
KEGG pathway cstr00074
Organism: Corynebacterium striatum (Prokaryotes > Bacteria > Actinomycetota > Corynebacterium)
Projected from a reference pathway through KEGG orthologs, so not all of it need apply to this organism.
Class: Metabolism > Lipid metabolism

## Mycolic acid biosynthesis, meromycolic acid + alpha-carboxyacyl-CoA + trehalose => TMM => TDM/mAGP/GMM (module M00887, complete in this genome)
1. Very-long-chain acyl-CoA => Very-long-chain alpha-carboxyacyl-CoA. ATP + Very-long-chain acyl-CoA + HCO3- <=> ADP + Orthophosphate + Very-long-chain alpha-carboxyacyl-CoA (R13256, EC 6.4.1.-). Catalysed by acetyl-CoA/propionyl-CoA/long-chain acyl-CoA carboxylase, biotin carboxylase, biotin carboxyl carrier protein: CBE89_10560, CBE89_10805; long-chain acyl-CoA carboxylase carboxyl transferase subunit: CBE89_02130; propionyl-CoA/long-chain acyl-CoA carboxylase carboxyl transferase subunit: CBE89_10760, CBE89_10765; acyl-CoA carboxylase epsilon subunit: CBE89_10770.
2. New starting compound: Meromycolic acid => Meromycoloyl-[acp Pks13]. ATP + Meromycolic acid + Acyl-carrier protein <=> AMP + Diphosphate + Meromycoloyl-[acp Pks13] (R13274, EC 6.2.1.-). Catalysed by fatty acyl-AMP ligase FadD32: CBE89_02120.
3. Meromycoloyl-[acp Pks13] + Very-long-chain alpha-carboxyacyl-CoA + alpha,alpha-Trehalose => Trehalose mycolic-beta-ketoester. Meromycoloyl-[acp] + Very-long-chain alpha-carboxyacyl-CoA + alpha,alpha-Trehalose <=> Trehalose mycolic-beta-ketoester + CoA + CO2 + Acyl-carrier protein (R13275). Catalysed by polyketide synthase 13: CBE89_02125.
4. Trehalose mycolic-beta-ketoester => Trehalose monomycolate. Trehalose monomycolate + NADP+ <=> Trehalose mycolic-beta-ketoester + NADPH + H+ (R13276). Catalysed by mycolic acid reductase: CBE89_03575.
5. Trehalose monomycolate => Trehalose dimycolate. 2 Trehalose monomycolate <=> alpha,alpha-Trehalose + Trehalose dimycolate (R13277, EC 2.3.1.122). Catalysed by diacylglycerol O-acyltransferase / trehalose O-mycolyltransferase / mycolyltransferase Ag85: CBE89_02100.
6. From the product of step 4: Trehalose monomycolate => mAGP. Trehalose monomycolate + AGP <=> alpha,alpha-Trehalose + mAGP (R13278, EC 2.3.1.-). Catalysed by diacylglycerol O-acyltransferase / trehalose O-mycolyltransferase / mycolyltransferase Ag85: CBE89_02100.
7. From the product of step 4: Trehalose monomycolate + D-Glucose => Glucose monomycolate. Trehalose monomycolate + D-Glucose <=> alpha,alpha-Trehalose + Glucose monomycolate (R13280, EC 2.3.1.-). Catalysed by diacylglycerol O-acyltransferase / trehalose O-mycolyltransferase / mycolyltransferase Ag85: CBE89_02100.

## Further reactions
- Acetyl-CoA => Malonyl-CoA. ATP + Acetyl-CoA + HCO3- <=> ADP + Orthophosphate + Malonyl-CoA (R00742, EC 6.4.1.2). Catalysed by acetyl-CoA/propionyl-CoA/long-chain acyl-CoA carboxylase, biotin carboxylase, biotin carboxyl carrier protein: CBE89_10560, CBE89_10805.
- Malonyl-CoA + Acyl-carrier protein => Malonyl-[acyl-carrier protein]. Malonyl-CoA + Acyl-carrier protein <=> CoA + Malonyl-[acyl-carrier protein] (R01626, EC 2.3.1.-). Catalysed by fatty acid synthase, bacteria type: CBE89_03485, CBE89_12165.
- Apo-[acyl-carrier protein] => Acyl-carrier protein. CoA + Apo-[acyl-carrier protein] <=> Adenosine 3',5'-bisphosphate + Acyl-carrier protein (R01625, EC 2.7.8.7). Catalysed by holo-[acyl-carrier protein] synthase: CBE89_03505; enterobactin synthetase component D / holo-[acyl-carrier protein] synthase: CBE89_05795.

## Other genes on the map
- /: holo-[acyl-carrier protein] synthase [EC:6.3.2.14 2.7.8.7]
- CBE89_04665: acyl carrier protein [K02078]

## Modules complete in this genome
- Mycolic acid biosynthesis, meromycolic acid + alpha-carboxyacyl-CoA + trehalose => TMM => TDM/mAGP/GMM (M00887)
